N-Glycan biosynthesis in Caenorhabditis elegans
Subsystem of iCEL1273 (Mouse-GEM), a genome-scale metabolic model of Caenorhabditis elegans. It holds 33 reactions and 36 genes.

1. synthesis of peptide with asparagine (RCC0136)
   L-Asparagine -> protein-linked asparagine residue (N-glycosylation site)  (cytosol)
   Genes: NA
   Note: GENE_LIST:
Equation: [c] : asn-L = Asn-X-Ser/Thr

2. dolichyl-diphosphooligosaccharide-protein glycotransferase (RC05976)
   (alpha-D-Glucosyl)3-(alpha-D-mannosyl)8-beta-D-mannosyl-diacetylchitobiosyldiphosphodolichol + protein-linked asparagine residue (N-glycosylation site) -> H+ + Dolichol diphosphate + (alpha-D-Glucosyl)3-(alpha-D-mannosyl)8-beta-D-mannosyl-diacetylchitobiosyl-L-asparagine (protein)  (cytosol)
   Genes: stt-3
   Note: GENE_LIST: stt-3
Equation: [c] : Asn-X-Ser/Thr + g3m8mpdol = doldp + g3m8masn + h

3. Dolichyl-diphosphate:polyphosphate phosphotransferase (RC02186)
   Phosphate + Dolichol diphosphate <-> Diphosphate + Dolichol phosphate  (cytosol)
   Genes: unknown gene
   Note: GENE_LIST:
Equation: [c] : doldp + pi = dolp + ppi

4. UDP-N-acetyl-D-glucosamine:dolichyl-phosphate N-acetyl-D-glucosamine phosphotransferase (RC05969)
   Dolichol phosphate + UDP-N-acetyl-D-glucosamine <-> UMP + N-Acetyl-D-glucosaminyldiphosphodolichol  (cytosol)
   Genes: T08D2.2 or algn-7 [Y60A3A.14]
   Note: GENE_LIST: Y60A3A.14; T08D2.2
Equation: [c] : dolp + uacgam = naglc2p + ump

5. UDP-GlcNAc:dolichyl-pyrophosphoryl-GlcNAc GlcNAc transferase (RC05970)
   UDP-N-acetyl-D-glucosamine + N-Acetyl-D-glucosaminyldiphosphodolichol -> H+ + UDP + N,N'-Diacetylchitobiosyldiphosphodolichol  (cytosol)
   Genes: algn-14 [hpo-16] or algn-13 [hpo-17]
   Note: GENE_LIST: hpo-17; hpo-16
Equation: [c] : naglc2p + uacgam = chito2pdol + h + udp

6. chitobiosyldiphosphodolichol beta-mannosyltransferase (RC05972)
   N,N'-Diacetylchitobiosyldiphosphodolichol + GDP-D-mannose -> H+ + GDP + beta-D-Mannosyldiacetylchitobiosyldiphosphodolichol  (cytosol)
   Genes: algn-1 [T26A5.4]
   Note: GENE_LIST: T26A5.4
Equation: [c] : chito2pdol + gdpmann = gdp + h + mpdol

7. GDP-mannose:glycolipid 3-alpha-D-mannosyltransferase (RC05973)
   GDP-D-mannose + beta-D-Mannosyldiacetylchitobiosyldiphosphodolichol -> H+ + GDP + alpha-D-mannosyl-beta-D-mannosyl-diacylchitobiosyldiphosphodolichol  (cytosol)
   Genes: algn-2 [F09E5.2]
   Note: GENE_LIST: F09E5.2
Equation: [c] : gdpmann + mpdol = gdp + h + m1mpdol

8. GDP-D-mannose:D-Man-alpha-(1->3)-D-Man-beta-(1->4)-D-GlcNAc-beta-(1->4)-D-GlcNAc-diphosphodolichol alpha-6-mannosyltransferase (RC06238)
   GDP-D-mannose + alpha-D-mannosyl-beta-D-mannosyl-diacylchitobiosyldiphosphodolichol -> H+ + GDP + (alpha-D-mannosyl)2-beta-D-mannosyl-diacetylchitobiosyldiphosphodolichol  (cytosol)
   Genes: algn-2 [F09E5.2]
   Note: GENE_LIST: F09E5.2
Equation: [c] : gdpmann + m1mpdol = gdp + h + m2mpdol

9. GDP-mannose:glycolipid 1,2-alpha-D-mannosyltransferase; GDP-mannose:glycolipid 1,2-alpha-D-mannosyltransferase (RCC0037)
   2 GDP-D-mannose + (alpha-D-mannosyl)2-beta-D-mannosyl-diacetylchitobiosyldiphosphodolichol -> 2 H+ + 2 GDP + (alpha-D-Mannosyl)4-beta-D-mannosyl-diacetylchitobiosyldiphosphodolichol  (cytosol)
   Genes: algn-11 [B0361.8]
   Note: GENE_LIST: B0361.8
Equation: [c] : (2) gdpmann + m2mpdol = (2) gdp + (2) h + m4mpdol

10. dolichyl-phosphate-mannose-glycolipid alpha-mannosyltransferase (5man to 6man) (RC06258)
   (alpha-D-Mannosyl)4-beta-D-mannosyl-diacetylchitobiosyldiphosphodolichol + Dolichyl phosphate D-mannose -> H+ + Dolichol phosphate + (alpha-D-Mannosyl)5-beta-D-mannosyl-diacetylchitobiosyldiphosphodolichol  (cytosol)
   Genes: algn-3 [K09E4.2]
   Note: GENE_LIST: K09E4.2
Equation: [c] : dolmanp + m4mpdol = dolp + h + m5mpdol

11. GDPmannose:dolichyl-phosphate O-beta-D-mannosyltransferase (RC01009)
   Dolichol phosphate + GDP-D-mannose <-> GDP + Dolichyl phosphate D-mannose  (cytosol)
   Genes: dpm-1 or dpm-3
   Note: GENE_LIST: dpm-3; dpm-1
Equation: [c] : dolp + gdpmann = dolmanp + gdp

12. dolichyl-phosphate-mannose-glycolipid alpha-mannosyltransferase (6man to 7man) (RC06259)
   Dolichyl phosphate D-mannose + (alpha-D-Mannosyl)5-beta-D-mannosyl-diacetylchitobiosyldiphosphodolichol -> H+ + Dolichol phosphate + (alpha-D-Mannosyl)6-beta-D-mannosyl-diacetylchitobiosyldiphosphodolichol  (cytosol)
   Genes: algn-9 [C14A4.3]
   Note: GENE_LIST: C14A4.3
Equation: [c] : dolmanp + m5mpdol = dolp + h + m6mpdol

13. UDPglucose:dolichyl-phosphate beta-D-glucosyltransferase (RC01005)
   Dolichol phosphate + UDPglucose -> UDP + Dolichyl beta-D-glucosyl phosphate  (cytosol)
   Genes: algn-5 [H43I07.3]
   Note: GENE_LIST: H43I07.3
Equation: [c] : dolp + udpg = dolglcp + udp

14. dolichyl-P-Glc:Man9GlcNAc2-PP-dolichol alpha-1,3-glucosyltransferase (RC06262)
   (alpha-D-Mannosyl)8-beta-D-mannosyl-diacetylchitobiosyldiphosphodolichol + Dolichyl beta-D-glucosyl phosphate -> H+ + Dolichol phosphate + alpha-D-Glucosyl-(alpha-D-mannosyl)8-beta-D-mannosyl-diacetylchitobiosyldiphosphodolichol  (cytosol)
   Genes: algn-6 [C08B11.8]
   Note: GENE_LIST: C08B11.8
Equation: [c] : dolglcp + m8mpdol = dolp + g1m8mpdol + h

15. dolichyl-P-Glc:Glc1Man9GlcNAc2-PP-dolichol alpha-1,3-glucosyltransferase (RC06263)
   Dolichyl beta-D-glucosyl phosphate + alpha-D-Glucosyl-(alpha-D-mannosyl)8-beta-D-mannosyl-diacetylchitobiosyldiphosphodolichol -> H+ + Dolichol phosphate + (alpha-D-Glucosyl)2-(alpha-D-mannosyl)8-beta-D-mannosyl-diacetylchitobiosyldiphosphodolichol  (cytosol)
   Genes: algn-8 [C08H9.3]
   Note: GENE_LIST: C08H9.3
Equation: [c] : dolglcp + g1m8mpdol = dolp + g2m8mpdol + h

16. dolichyl-P-Glc:Glc2Man9GlcNAc2-PP-dolichol alpha-1,2-glucosyltransferase (RC06264)
   Dolichyl beta-D-glucosyl phosphate + (alpha-D-Glucosyl)2-(alpha-D-mannosyl)8-beta-D-mannosyl-diacetylchitobiosyldiphosphodolichol -> H+ + Dolichol phosphate + (alpha-D-Glucosyl)3-(alpha-D-mannosyl)8-beta-D-mannosyl-diacetylchitobiosyldiphosphodolichol  (cytosol)
   Genes: algn-10 [tag-179]
   Note: GENE_LIST: tag-179
Equation: [c] : dolglcp + g2m8mpdol = dolp + g3m8mpdol + h

17. dolichyl-phosphate-mannose-glycolipid alpha-mannosyltransferase (7man to 8man) (RC06260)
   Dolichyl phosphate D-mannose + (alpha-D-Mannosyl)6-beta-D-mannosyl-diacetylchitobiosyldiphosphodolichol -> H+ + Dolichol phosphate + (alpha-D-Mannosyl)7-beta-D-mannosyl-diacetylchitobiosyldiphosphodolichol  (cytosol)
   Genes: algn-12 [ZC513.5]
   Note: GENE_LIST: ZC513.5
Equation: [c] : dolmanp + m6mpdol = dolp + h + m7mpdol

18. dolichyl-phosphate-mannose-glycolipid alpha-mannosyltransferase (8man to 9man) (RC06261)
   Dolichyl phosphate D-mannose + (alpha-D-Mannosyl)7-beta-D-mannosyl-diacetylchitobiosyldiphosphodolichol -> H+ + Dolichol phosphate + (alpha-D-Mannosyl)8-beta-D-mannosyl-diacetylchitobiosyldiphosphodolichol  (cytosol)
   Genes: algn-9 [C14A4.3]
   Note: GENE_LIST: C14A4.3
Equation: [c] : dolmanp + m7mpdol = dolp + h + m8mpdol

19. mannosyl-oligosaccharide glucosidase (RC05979)
   H2O + (alpha-D-Glucosyl)3-(alpha-D-mannosyl)8-beta-D-mannosyl-diacetylchitobiosyl-L-asparagine (protein) -> (alpha-D-Glucosyl)2-(alpha-D-mannosyl)8-beta-D-mannosyl-diacetylchitobiosyl-L-asparagine (protein) + D-Glucose  (cytosol)
   Genes: mogs-1
   Note: GENE_LIST: mogs-1
Equation: [c] : g3m8masn + h2o = g2m8masn + glc-D

20. glucan 1,3-alpha-glucosidase (acting on g2m8masn) (RC05980)
   H2O + (alpha-D-Glucosyl)2-(alpha-D-mannosyl)8-beta-D-mannosyl-diacetylchitobiosyl-L-asparagine (protein) -> D-Glucose + (alpha-D-Glucosyl)-(alpha-D-mannosyl)8-beta-D-mannosyl-diacetylchitobiosyl-L-asparagine (protein)  (cytosol)
   Genes: aagr-3 or aagr-4
   Note: GENE_LIST: aagr-4; aagr-3
Equation: [c] : g2m8masn + h2o = g1m8masn + glc-D

21. glucan 1,3-alpha-glucosidase (acting on g1m8masn) (RC05981)
   H2O + (alpha-D-Glucosyl)-(alpha-D-mannosyl)8-beta-D-mannosyl-diacetylchitobiosyl-L-asparagine (protein) -> D-Glucose + (alpha-D-mannosyl)8-beta-D-mannosyl-diacetylchitobiosyl-L-asparagine (protein)  (cytosol)
   Genes: aagr-3 or aagr-4
   Note: GENE_LIST: aagr-4; aagr-3
Equation: [c] : g1m8masn + h2o = glc-D + m8masn

22. mannosyl-oligosaccharide 1,2-alpha-mannosidase (RC05982)
   4 H2O + (alpha-D-mannosyl)8-beta-D-mannosyl-diacetylchitobiosyl-L-asparagine (protein) -> (alpha-D-mannosyl)4-beta-D-mannosyl-diacetylchitobiosyl-L-asparagine (protein) + 4 D-Mannose  (cytosol)
   Genes: mans-1 or mans-2 or mans-3 or mans-4
   Note: GENE_LIST: mans-4; mans-2; mans-3; mans-1
Equation: [c] : m8masn + (4) h2o = m4masn + (4) man

23. alpha-1,3-mannosyl-glycoprotein 2-beta-N-acetylglucosaminyltransferase (RC05983)
   UDP-N-acetyl-D-glucosamine + (alpha-D-mannosyl)4-beta-D-mannosyl-diacetylchitobiosyl-L-asparagine (protein) -> H+ + UDP + (N-acetyl-D-glucosaminyl-(alpha-D-mannosyl)4-beta-D-mannosyl-diacetylchitobiosyl)-L-asparagine (protein)  (cytosol)
   Genes: gly-12 or gly-13 or gly-14
   Note: GENE_LIST: gly-14; gly-12; gly-13
Equation: [c] : m4masn + uacgam = h + nm4masn + udp

24. mannosyl-oligosaccharide 1,3-1,6-alpha-mannosidase (acting on nm4masn) (RCC0038)
   H2O + (N-acetyl-D-glucosaminyl-(alpha-D-mannosyl)4-beta-D-mannosyl-diacetylchitobiosyl)-L-asparagine (protein) -> D-Mannose + M4Gn3  (cytosol)
   Genes: aman-2
   Note: GENE_LIST: aman-2
Equation: [c] : h2o + nm4masn = man + nm3masn

25. mannosyl-oligosaccharide 1,3-1,6-alpha-mannosidase (acting on nm3masn) (RCC0039)
   H2O + M4Gn3 -> D-Mannose + (N-acetyl-D-glucosaminyl-(alpha-D-mannosyl)2-beta-D-mannosyl-diacetylchitobiosyl)-L-asparagine (protein)  (cytosol)
   Genes: aman-2
   Note: GENE_LIST: aman-2
Equation: [c] : h2o + nm3masn = man + nm2masn

26. alpha-1,6-mannosyl-glycoprotein 2-beta-N-acetylglucosaminyltransferase (RC05985)
   UDP-N-acetyl-D-glucosamine + (N-acetyl-D-glucosaminyl-(alpha-D-mannosyl)2-beta-D-mannosyl-diacetylchitobiosyl)-L-asparagine (protein) -> H+ + UDP + ((N-acetyl-D-glucosaminyl)2-(alpha-D-mannosyl)2-beta-D-mannosyl-diacetylchitobiosyl)-L-asparagine (protein)  (cytosol)
   Genes: gly-20
   Note: GENE_LIST: gly-20
Equation: [c] : nm2masn + uacgam = h + n2m2masn + udp

27. glycoprotein 6-alpha-L-fucosyltransferase (acting on n2m2masn) (RC05988)
   ((N-acetyl-D-glucosaminyl)2-(alpha-D-mannosyl)2-beta-D-mannosyl-diacetylchitobiosyl)-L-asparagine (protein) + GDP-L-fucose -> H+ + GDP + N4-{N-Acetyl-beta-D-glucosaminyl-(1,2)-alpha-D-mannosyl-(1,3)-[N-acetyl-beta-D-glucosaminyl-(1,2)-alpha-D-mannosyl-(1,6)]-beta-D-mannosyl-(1,4)-N-acetyl-beta-D-glucosaminyl-(1,4)-[alpha-L-fucosyl-(1,6)]-N-acetyl-beta-D-glucosaminyl}asparagine  (cytosol)
   Genes: fut-8
   Note: GENE_LIST: fut-8
Equation: [c] : gdpfuc + n2m2masn = fn2m2masn + gdp + h

28. UDP-galactose:N-acetyl-beta-D-glucosaminylglycopeptide beta-1,4-galactosyltransferase (RC05989)
   N4-{N-Acetyl-beta-D-glucosaminyl-(1,2)-alpha-D-mannosyl-(1,3)-[N-acetyl-beta-D-glucosaminyl-(1,2)-alpha-D-mannosyl-(1,6)]-beta-D-mannosyl-(1,4)-N-acetyl-beta-D-glucosaminyl-(1,4)-[alpha-L-fucosyl-(1,6)]-N-acetyl-beta-D-glucosaminyl}asparagine + 2 UDPgalactose -> 2 H+ + 2 UDP + {[galactosyl-(1,4)-N-Acetyl-glucosaminyl-(1,2)-mannosyl-(1,3)-],[N-acetyl-glucosaminyl-(1,2)-mannosyl-(1,6)-]mannosyl-(1,4)-N-acetyl-glucosaminyl-(1,4)-[fucosyl-(1,6)]-N-acetyl-glucosaminyl}asparagine  (cytosol)
   Genes: bre-4
   Note: GENE_LIST: bre-4
Equation: [c] : fn2m2masn + (2) udpgal = (2) h + l2fn2m2masn + (2) udp

29. l2fn2m2masn demand (DMN0083)
   {[galactosyl-(1,4)-N-Acetyl-glucosaminyl-(1,2)-mannosyl-(1,3)-],[N-acetyl-glucosaminyl-(1,2)-mannosyl-(1,6)-]mannosyl-(1,4)-N-acetyl-glucosaminyl-(1,4)-[fucosyl-(1,6)]-N-acetyl-glucosaminyl}asparagine ->  (cytosol)
   Genes: NA
   Note: GENE_LIST:
Equation: l2fn2m2masn[c] =

30. beta-N-acetylglucosaminidase (acting on nm2masn) (RCC0041)
   H2O + (N-acetyl-D-glucosaminyl-(alpha-D-mannosyl)2-beta-D-mannosyl-diacetylchitobiosyl)-L-asparagine (protein) -> N-Acetyl-D-glucosamine + MM  (cytosol)
   Genes: hex-2 or hex-3 or hex-4 or hex-5
   Note: GENE_LIST: hex-5; hex-4; hex-3; hex-2
Equation: [c] : nm2masn + h2o = m2masn + acgam

31. glycoprotein 6-alpha-L-fucosyltransferase (acting on nm2masn) (RC09319)
   (N-acetyl-D-glucosaminyl-(alpha-D-mannosyl)2-beta-D-mannosyl-diacetylchitobiosyl)-L-asparagine (protein) + GDP-L-fucose -> H+ + GDP + MGnFuc  (cytosol)
   Genes: fut-8
   Note: GENE_LIST: fut-8
Equation: [c] : gdpfuc + nm2masn = fnm2masn + gdp + h

32. beta-N-acetylglucosaminidase (acting on fnm2masn) (RCC0042)
   H2O + MGnFuc -> N-Acetyl-D-glucosamine + MMFuc  (cytosol)
   Genes: hex-2 or hex-3 or hex-4 or hex-5
   Note: GENE_LIST: hex-5; hex-4; hex-3; hex-2
Equation: [c] : fnm2masn + h2o = fm2masn + acgam

33. beta-N-acetylglucosaminidase (acting on nm3masn) (RCC0040)
   H2O + M4Gn3 -> M4Gn2 + N-Acetyl-D-glucosamine  (cytosol)
   Genes: hex-2 or hex-3 or hex-4 or hex-5
   Note: GENE_LIST: hex-5; hex-4; hex-3; hex-2
Equation: [c] : nm3masn + h2o = m3masn + acgam